A KEGG organism pathway
Organism: Rickettsia akari (Prokaryotes > Bacteria > Alphaproteobacteria > Rickettsia)
Genes are placed on KEGG's reference pathway by orthology. The organism may not use every step.

Reactions
- Dhurrin => (S)-4-Hydroxymandelonitrile. Dhurrin + H2O <=> (S)-4-Hydroxymandelonitrile + beta-D-Glucose (R10035, EC 3.2.1.21). Catalysed by beta-glucosidase: A1C_05545.
- Glycine <=> L-Serine. 5,10-Methylenetetrahydrofolate + Glycine + H2O <=> Tetrahydrofolate + L-Serine (R00945, EC 2.1.2.1). Catalysed by glycine hydroxymethyltransferase: glyA (A1C_05770).
- Prunasin => Mandelonitrile. Prunasin + H2O <=> Mandelonitrile + D-Glucose (R02558, EC 3.2.1.21). Catalysed by beta-glucosidase: A1C_05545.
- Amygdalin => Prunasin. Prunasin + D-Glucose <=> Amygdalin + H2O (R02985, EC 3.2.1.21). Catalysed by beta-glucosidase: A1C_05545.
- Lotaustralin => (2R)-2-Hydroxy-2-methylbutanenitrile. Lotaustralin + H2O <=> (2R)-2-Hydroxy-2-methylbutanenitrile + beta-D-Glucose (R10039, EC 3.2.1.21). Catalysed by beta-glucosidase: A1C_05545.
- Linamarin => Acetone cyanohydrin. Linamarin + H2O <=> Acetone cyanohydrin + beta-D-Glucose (R10040, EC 3.2.1.21). Catalysed by beta-glucosidase: A1C_05545.

The pathway described above: Cyanoamino acid metabolism - Rickettsia akari
KEGG pathway rak00460
Class: Metabolism > Metabolism of other amino acids
